Organism: Xiphophorus maculatus. Proteins placed by automatic annotation (unreviewed entries).

Sub-pathway: phosphatidylcholine from phosphocholine
Step 1 of 2: choline-phosphate cytidylyltransferase (EC 2.7.7.15). Genes: ENSXMAG00000013065.2 (M4AF51), ENSXMAG00000019014.2 (M4AX69), ENSXMAG00000019090.2 (M4AXD7)
  phosphocholine + CTP + H(+) = CDP-choline + diphosphate [RHEA:18997]

Not placed at a step:
Member: phosphatidylethanolamine N-methyltransferase (EC 2.1.1.17); phosphatidyl-N-methylethanolamine N-methyltransferase (EC 2.1.1.71). Genes: PEMT (M4AS50)
  a 1,2-diacyl-sn-glycero-3-phosphoethanolamine + S-adenosyl-L-methionine = a 1,2-diacyl-sn-glycero-3-phospho-N-methylethanolamine + S-adenosyl-L-homocysteine + H(+) [RHEA:11164]
  a 1,2-diacyl-sn-glycero-3-phospho-N-methylethanolamine + S-adenosyl-L-methionine = a 1,2-diacyl-sn-glycero-3-phospho-N,N-dimethylethanolamine + S-adenosyl-L-homocysteine + H(+) [RHEA:32735]
  a 1,2-diacyl-sn-glycero-3-phospho-N,N-dimethylethanolamine + S-adenosyl-L-methionine = a 1,2-diacyl-sn-glycero-3-phosphocholine + S-adenosyl-L-homocysteine + H(+) [RHEA:32739]
  1,2-di-(9Z,12Z,15Z-octadecatrienoyl)-sn-glycero-3-phosphoethanolamine + S-adenosyl-L-methionine = 1,2-di-(9Z,12Z,15Z-octadecatrienoyl)-sn-glycero-3-phospho-N-methylethanolamine + S-adenosyl-L-homocysteine + H(+) [RHEA:70751]
  1,2-di-(9Z,12Z,15Z-octadecatrienoyl)-sn-glycero-3-phospho-N-methylethanolamine + S-adenosyl-L-methionine = 1,2-di-(9Z,12Z,15Z-octadecatrienoyl)-sn-glycero-3-phospho-N,N-dimethylethanolamine + S-adenosyl-L-homocysteine + H(+) [RHEA:70755]
  1-hexadecanoyl-2-(4Z,7Z,10Z,13Z,16Z,19Z-docosahexaenoyl)-sn-glycero-3-phospho-N-methylethanolamine + S-adenosyl-L-methionine = 1-hexadecanoyl-2-(4Z,7Z,10Z,13Z,16Z,19Z-docosahexaenoyl)-sn-glycero-3-phospho-N,N-dimethylethanolamine + S-adenosyl-L-homocysteine + H(+) [RHEA:70767]
  1,2-di-(9Z-octadecenoyl)-sn-glycero-3-phosphoethanolamine + S-adenosyl-L-methionine = 1,2-di-(9Z-octadecenoyl)-sn-glycero-3-phospho-N-methylethanolamine + S-adenosyl-L-homocysteine + H(+) [RHEA:70619]
  1,2-di-(9Z-octadecenoyl)-sn-glycero-3-phospho-N-methylethanolamine + S-adenosyl-L-methionine = 1,2-di-(9Z-octadecenoyl)-sn-glycero-3-phospho-N,N-dimethylethanolamine + S-adenosyl-L-homocysteine + H(+) [RHEA:46112]
  1-hexadecanoyl-2-(4Z,7Z,10Z,13Z,16Z,19Z-docosahexaenoyl)-sn-glycero-3-phospho-N,N-dimethylethanolamine + S-adenosyl-L-methionine = 1-hexadecanoyl-2-(4Z,7Z,10Z,13Z,16Z,19Z-docosahexaenoyl)-sn-glycero-3-phosphocholine + S-adenosyl-L-homocysteine + H(+) [RHEA:70771]
  1,2-di-(9Z,12Z,15Z-octadecatrienoyl)-sn-glycero-3-phospho-N,N-dimethylethanolamine + S-adenosyl-L-methionine = 1,2-di-(9Z,12Z,15Z-octadecatrienoyl)-sn-glycero-3-phosphocholine + S-adenosyl-L-homocysteine + H(+) [RHEA:70759]
  1,2-di-(9Z,12Z-octadecadienoyl)-sn-glycero-3-phospho-N-methylethanolamine + S-adenosyl-L-methionine = 1,2-di-(9Z,12Z-octadecadienoyl)-sn-glycero-3-phospho-N,N-dimethylethanolamine + S-adenosyl-L-homocysteine + H(+) [RHEA:70743]
  1,2-di-(9Z,12Z-octadecadienoyl)-sn-glycero-3-phospho-N,N-dimethylethanolamine + S-adenosyl-L-methionine = 1,2-di-(9Z,12Z-octadecadienoyl)-sn-glycero-3-phosphocholine + S-adenosyl-L-homocysteine + H(+) [RHEA:70747]
  1,2-di-(9Z-octadecenoyl)-sn-glycero-3-phospho-N,N-dimethylethanolamine + S-adenosyl-L-methionine = 1,2-di-(9Z-octadecenoyl)-sn-glycero-3-phosphocholine + S-adenosyl-L-homocysteine + H(+) [RHEA:70623]
  1,2-di-(9Z,12Z-octadecadienoyl)-sn-glycero-3-phosphoethanolamine + S-adenosyl-L-methionine = 1,2-di-(9Z,12Z-octadecadienoyl)-sn-glycero-3-phospho-N-methylethanolamine + S-adenosyl-L-homocysteine + H(+) [RHEA:70739]
  1-hexadecanoyl-2-(4Z,7Z,10Z,13Z,16Z,19Z-docosahexaenoyl)-sn-glycero-3-phosphoethanolamine + S-adenosyl-L-methionine = 1-hexadecanoyl-2-(4Z,7Z,10Z,13Z,16Z,19Z-docosahexaenoyl)-sn-glycero-3-phospho-N-methylethanolamine + S-adenosyl-L-homocysteine + H(+) [RHEA:70763]
Member: phosphatidylethanolamine N-methyltransferase (EC 2.1.1.17); phosphatidyl-N-methylethanolamine N-methyltransferase (EC 2.1.1.71). Genes: PEMT (A0A3B5R9X6)
  a 1,2-diacyl-sn-glycero-3-phosphoethanolamine + S-adenosyl-L-methionine = a 1,2-diacyl-sn-glycero-3-phospho-N-methylethanolamine + S-adenosyl-L-homocysteine + H(+) [RHEA:11164]
  a 1,2-diacyl-sn-glycero-3-phospho-N-methylethanolamine + S-adenosyl-L-methionine = a 1,2-diacyl-sn-glycero-3-phospho-N,N-dimethylethanolamine + S-adenosyl-L-homocysteine + H(+) [RHEA:32735]
  a 1,2-diacyl-sn-glycero-3-phospho-N,N-dimethylethanolamine + S-adenosyl-L-methionine = a 1,2-diacyl-sn-glycero-3-phosphocholine + S-adenosyl-L-homocysteine + H(+) [RHEA:32739]
  1-hexadecanoyl-2-(4Z,7Z,10Z,13Z,16Z,19Z-docosahexaenoyl)-sn-glycero-3-phospho-N,N-dimethylethanolamine + S-adenosyl-L-methionine = 1-hexadecanoyl-2-(4Z,7Z,10Z,13Z,16Z,19Z-docosahexaenoyl)-sn-glycero-3-phosphocholine + S-adenosyl-L-homocysteine + H(+) [RHEA:70771]
  1,2-di-(9Z,12Z,15Z-octadecatrienoyl)-sn-glycero-3-phosphoethanolamine + S-adenosyl-L-methionine = 1,2-di-(9Z,12Z,15Z-octadecatrienoyl)-sn-glycero-3-phospho-N-methylethanolamine + S-adenosyl-L-homocysteine + H(+) [RHEA:70751]
  1,2-di-(9Z,12Z-octadecadienoyl)-sn-glycero-3-phospho-N-methylethanolamine + S-adenosyl-L-methionine = 1,2-di-(9Z,12Z-octadecadienoyl)-sn-glycero-3-phospho-N,N-dimethylethanolamine + S-adenosyl-L-homocysteine + H(+) [RHEA:70743]
  1,2-di-(9Z-octadecenoyl)-sn-glycero-3-phosphoethanolamine + S-adenosyl-L-methionine = 1,2-di-(9Z-octadecenoyl)-sn-glycero-3-phospho-N-methylethanolamine + S-adenosyl-L-homocysteine + H(+) [RHEA:70619]
  1,2-di-(9Z,12Z-octadecadienoyl)-sn-glycero-3-phospho-N,N-dimethylethanolamine + S-adenosyl-L-methionine = 1,2-di-(9Z,12Z-octadecadienoyl)-sn-glycero-3-phosphocholine + S-adenosyl-L-homocysteine + H(+) [RHEA:70747]
  1-hexadecanoyl-2-(4Z,7Z,10Z,13Z,16Z,19Z-docosahexaenoyl)-sn-glycero-3-phospho-N-methylethanolamine + S-adenosyl-L-methionine = 1-hexadecanoyl-2-(4Z,7Z,10Z,13Z,16Z,19Z-docosahexaenoyl)-sn-glycero-3-phospho-N,N-dimethylethanolamine + S-adenosyl-L-homocysteine + H(+) [RHEA:70767]
  1,2-di-(9Z-octadecenoyl)-sn-glycero-3-phospho-N-methylethanolamine + S-adenosyl-L-methionine = 1,2-di-(9Z-octadecenoyl)-sn-glycero-3-phospho-N,N-dimethylethanolamine + S-adenosyl-L-homocysteine + H(+) [RHEA:46112]
  1,2-di-(9Z,12Z,15Z-octadecatrienoyl)-sn-glycero-3-phospho-N-methylethanolamine + S-adenosyl-L-methionine = 1,2-di-(9Z,12Z,15Z-octadecatrienoyl)-sn-glycero-3-phospho-N,N-dimethylethanolamine + S-adenosyl-L-homocysteine + H(+) [RHEA:70755]
  1,2-di-(9Z-octadecenoyl)-sn-glycero-3-phospho-N,N-dimethylethanolamine + S-adenosyl-L-methionine = 1,2-di-(9Z-octadecenoyl)-sn-glycero-3-phosphocholine + S-adenosyl-L-homocysteine + H(+) [RHEA:70623]
  1,2-di-(9Z,12Z,15Z-octadecatrienoyl)-sn-glycero-3-phospho-N,N-dimethylethanolamine + S-adenosyl-L-methionine = 1,2-di-(9Z,12Z,15Z-octadecatrienoyl)-sn-glycero-3-phosphocholine + S-adenosyl-L-homocysteine + H(+) [RHEA:70759]
  1,2-di-(9Z,12Z-octadecadienoyl)-sn-glycero-3-phosphoethanolamine + S-adenosyl-L-methionine = 1,2-di-(9Z,12Z-octadecadienoyl)-sn-glycero-3-phospho-N-methylethanolamine + S-adenosyl-L-homocysteine + H(+) [RHEA:70739]
  1-hexadecanoyl-2-(4Z,7Z,10Z,13Z,16Z,19Z-docosahexaenoyl)-sn-glycero-3-phosphoethanolamine + S-adenosyl-L-methionine = 1-hexadecanoyl-2-(4Z,7Z,10Z,13Z,16Z,19Z-docosahexaenoyl)-sn-glycero-3-phospho-N-methylethanolamine + S-adenosyl-L-homocysteine + H(+) [RHEA:70763]

Pathway: phosphatidylcholine biosynthesis (phospholipid metabolism) in Xiphophorus maculatus.
